Aromatic amino acid biosynthesis in Cylindrospermopsis raciborskii N8

Genome GCF_018139025.1 (Cyanobacteriota); 18 of 23 orthologous groups present.

- AroGA, 3-deoxy-D-arabino-heptulosonate 7-phosphate (DAHP) synthase (COG2876; EC 2.5.1.54): J9B92_RS04050 (WP_006277782.1, 352 aa)
- AroG1, 3-deoxy-D-arabino-heptulosonate 7-phosphate (DAHP) synthase (COG0722; EC 2.5.1.54): J9B92_RS00890 (WP_057177065.1, 349 aa)
- AroB, 3-dehydroquinate synthetase (COG0337; EC 4.2.3.4): J9B92_RS02205 (WP_006278034.1, 365 aa)
- AroQ, 3-dehydroquinate dehydratase (COG0757; EC 4.2.1.10): J9B92_RS15675 (WP_006275826.1, 157 aa)
- AroE, Shikimate 5-dehydrogenase (COG0169; EC 1.1.1.25): J9B92_RS15810 (WP_057177268.1, 308 aa)
- AroK, Shikimate kinase (COG0703; EC 2.7.1.71): J9B92_RS05795 (WP_057177571.1, 189 aa)
- AroA, 5-enolpyruvylshikimate-3-phosphate synthase (COG0128; EC 2.5.1.19): J9B92_RS05165 (WP_057177498.1, 452 aa)
- AroC, Chorismate synthase (COG0082; EC 4.2.3.5): J9B92_RS08975 (WP_057177740.1, 362 aa)
- AroH, Chorismate mutase AroH (COG4401; EC 5.4.99.5): J9B92_RS10225 (WP_057178238.1, 126 aa)
- PheA2, Prephenate dehydratase (COG0077; EC 4.2.1.51): J9B92_RS02120 (WP_082604670.1, 299 aa)
- TyrA, Prephenate dehydrogenase (COG0287; EC 1.3.1.12): J9B92_RS15090 (WP_040010097.1, 278 aa)
- TrpE, Anthranilate/para-aminobenzoate synthases component I (COG0147): J9B92_RS09460 (WP_211941656.1, 710 aa), J9B92_RS16050 (WP_057177302.1, 505 aa)
- PabA, Anthranilate/para-aminobenzoate synthase component II (glutamine amidotransferase) (COG0512): J9B92_RS00210 (WP_057177006.1, 197 aa), J9B92_RS09460 (WP_211941656.1, 710 aa)
- TrpD, Anthranilate phosphoribosyltransferase glycosyltransferase domain (COG0547; EC 2.4.2.18): J9B92_RS07280 (WP_057178347.1, 347 aa), J9B92_RS13125 (WP_057177216.1, 346 aa)
- TrpF, Phosphoribosylanthranilate isomerase (COG0135; EC 5.3.1.24): J9B92_RS08745 (WP_057177720.1, 209 aa)
- TrpC, Indole-3-glycerol phosphate synthase (COG0134; EC 4.1.1.48): J9B92_RS07210 (WP_115538744.1, 279 aa), J9B92_RS12340 (WP_057177108.1, 294 aa)
- TrpA, Tryptophan synthase alpha chain (COG0159; EC 4.2.1.20): J9B92_RS10650 (WP_057178920.1, 265 aa)
- TrpB, Tryptophan synthase beta chain (COG0133; EC 4.2.1.20): J9B92_RS05920 (WP_006278619.1, 413 aa)
Not found in this genome: AroG2 (COG3200), AroD (COG0710), AroK2 (COG1685), PheA (COG1605), TrpB2 (COG1350)
